ALB
Organism: Bos taurus
Protein name: Albumin

Receptors in cell-cell communication lists:
FCGRT: listed by ConnectomeDB2025; inferred from the human pair; PMID 16605266
LRP2: listed by ConnectomeDB2025; inferred from the human pair; PMID 8898021